Organism: Eragrostis curvula
Source: MapMan bin assignment (PLAZA 5.0)

Genes assigned to this bin (1):
- EJB05_21819

MapMan bin: Amino acid metabolism > biosynthesis > aspartate family > aspartate-derived amino acids > lysine > diaminopimelate decarboxylase
Identifier: 4.1.2.2.3.5
Parent bin: Amino acid metabolism > biosynthesis > aspartate family > aspartate-derived amino acids > lysine
